Pathway: Glycerophospholipid metabolism - Pseudomonas fitomaticsae
KEGG pathway pfit00564
Organism: Pseudomonas fitomaticsae (Prokaryotes > Bacteria > other Gammaproteobacteria > Pseudomonas)
Derived from the reference map by orthology, which does not show that the pathway is active here.
Class: Metabolism > Lipid metabolism

[Phosphatidylethanolamine (PE) biosynthesis, PA => PS => PE (module M00093, complete in this genome)]
(1) Phosphatidate => CDP-diacylglycerol. CTP + Phosphatidate <=> Diphosphate + CDP-diacylglycerol (R01799, EC 2.7.7.41). Catalysed by phosphatidate cytidylyltransferase: KJY40_00390, KJY40_06710.
(2) CDP-diacylglycerol => Phosphatidylserine. CDP-diacylglycerol + L-Serine <=> CMP + Phosphatidylserine (R01800, EC 2.7.8.8). Catalysed by CDP-diacylglycerol---serine O-phosphatidyltransferase: pssA (KJY40_15665); CDP-diacylglycerol---serine O-phosphatidyltransferase: pssA (KJY40_25650).
(3) Phosphatidylserine => Phosphatidylethanolamine. Phosphatidylserine <=> Phosphatidylethanolamine + CO2 (R02055, EC 4.1.1.65). Catalysed by phosphatidylserine decarboxylase: psd (KJY40_03545).

[Further reactions]
1,2-Diacyl-sn-glycerol => Phosphatidate. ATP + 1,2-Diacyl-sn-glycerol <=> ADP + Phosphatidate (R02240, EC 2.7.1.107). Catalysed by diacylglycerol kinase (ATP): KJY40_07100.
sn-Glycero-3-phosphocholine => sn-Glycerol 3-phosphate + Choline. sn-Glycero-3-phosphocholine + H2O <=> Choline + sn-Glycerol 3-phosphate (R01030, EC 3.1.4.46). Catalysed by glycerophosphoryl diester phosphodiesterase: KJY40_19890, KJY40_23175.
sn-Glycerol 3-phosphate <=> Glycerone phosphate. sn-Glycerol 3-phosphate + NAD+ <=> Glycerone phosphate + NADH + H+ (R00842, EC 1.1.1.94). Catalysed by glycerol-3-phosphate dehydrogenase (NAD(P)+): KJY40_22660.
1-Acyl-sn-glycerol 3-phosphate => Phosphatidate. Phosphatidate + CoA <=> 1-Acyl-sn-glycerol 3-phosphate + Acyl-CoA (R02241, EC 2.3.1.51). Catalysed by 1-acyl-sn-glycerol-3-phosphate acyltransferase: KJY40_01000, KJY40_10065.
sn-Glycerol 3-phosphate <=> Glycerone phosphate. sn-Glycerol 3-phosphate + NADP+ <=> Glycerone phosphate + NADPH + H+ (R00844, EC 1.1.1.94). Catalysed by glycerol-3-phosphate dehydrogenase (NAD(P)+): KJY40_22660.
sn-Glycerol 3-phosphate <=> Glycerone phosphate. sn-Glycerol 3-phosphate + FAD <=> Glycerone phosphate + FADH2 (R00848, EC 1.1.5.3). Catalysed by glycerol-3-phosphate dehydrogenase: KJY40_04745, glpD (KJY40_24295).
sn-Glycerol 3-phosphate => 1-Acyl-sn-glycerol 3-phosphate. sn-Glycerol 3-phosphate + Acyl-CoA <=> 1-Acyl-sn-glycerol 3-phosphate + CoA (R00851, EC 2.3.1.15). Catalysed by glycerol-3-phosphate O-acyltransferase: plsB (KJY40_06600).
sn-Glycerol 3-phosphate => 1-Acyl-sn-glycerol 3-phosphate. Acyl phosphate + sn-Glycerol 3-phosphate <=> 1-Acyl-sn-glycerol 3-phosphate + Orthophosphate (R12241, EC 2.3.1.275). Catalysed by acyl phosphate:glycerol-3-phosphate acyltransferase: plsY (KJY40_27570).
Ethanolamine <=> Acetaldehyde. Ethanolamine <=> Acetaldehyde + Ammonia (R00749, EC 4.3.1.7). Catalysed by ethanolamine ammonia-lyase large subunit: KJY40_26710; ethanolamine ammonia-lyase small subunit: eutC (KJY40_26715).
sn-Glycero-3-phosphoethanolamine => Ethanolamine + sn-Glycerol 3-phosphate. sn-Glycero-3-phosphoethanolamine + H2O <=> Ethanolamine + sn-Glycerol 3-phosphate (R01470, EC 3.1.4.46). Catalysed by glycerophosphoryl diester phosphodiesterase: KJY40_19890, KJY40_23175.
CDP-diacylglycerol => Phosphatidylglycerophosphate. CDP-diacylglycerol + sn-Glycerol 3-phosphate <=> CMP + Phosphatidylglycerophosphate (R01801, EC 2.7.8.5). Catalysed by CDP-diacylglycerol---glycerol-3-phosphate 3-phosphatidyltransferase: pgsA (KJY40_16030).
Phosphatidylglycerophosphate => Phosphatidylglycerol. Phosphatidylglycerophosphate + H2O <=> Phosphatidylglycerol + Orthophosphate (R02029, EC 3.1.3.27). Catalysed by phosphatidylglycerophosphatase A: KJY40_26855.
Phosphatidylglycerol => Cardiolipin. 2 Phosphatidylglycerol <=> Cardiolipin + Glycerol (R07390, EC 2.7.8.-). Catalysed by cardiolipin synthase A/B: cls (KJY40_00735), KJY40_07645, clsB (KJY40_26990).
Phosphatidylglycerol => Cardiolipin. Phosphatidylglycerol + Phosphatidylethanolamine <=> Cardiolipin + Ethanolamine (R11062, EC 2.7.8.-). Catalysed by cardiolipin synthase C: KJY40_00070.
CDP-diacylglycerol => Phosphatidylcholine. CDP-diacylglycerol + Choline <=> CMP + Phosphatidylcholine (R05794, EC 2.7.8.24). Catalysed by phosphatidylcholine synthase: KJY40_12275.

[Other genes on the map]
KJY40_28735: haloacid dehalogenase-like hydrolase [K21830; EC 3.1.3.75]

[Modules complete in this genome]
Phosphatidylethanolamine (PE) biosynthesis, PA => PS => PE (M00093)
